Organism: Kalanchoe fedtschenkoi. Proteins placed by automatic annotation (unreviewed entries).

Member: cytochrome-c oxidase (EC 7.1.1.9). Genes: Kaladp0072s0100.v1.1 (A0A7N0UM72)
  4 Fe(II)-[cytochrome c] + O2 + 8 H(+)(in) = 4 Fe(III)-[cytochrome c] + 2 H2O + 4 H(+)(out) [RHEA:11436]

Pathway: oxidative phosphorylation (energy metabolism) in Kalanchoe fedtschenkoi.
